Organism: Lolium perenne
Source: MapMan bin assignment (PLAZA 5.0)

Genes assigned to this bin (1):
- V3.Lp_chr4_0G1868

MapMan bin: Amino acid metabolism > degradation > branched-chain amino acid > acyl-CoA dehydrogenase oxidation > ETF electron transfer flavoprotein heterodimer > subunit alpha
Identifier: 4.2.7.8.1.1
Parent bin: Amino acid metabolism > degradation > branched-chain amino acid > acyl-CoA dehydrogenase oxidation > ETF electron transfer flavoprotein heterodimer
